Isoleucine, leucine, valine biosynthesis in Mergibacter septicus 27517-4-I1

Genome GCF_003265225.1 (Gammaproteobacteria); 11 of 11 orthologous groups present.

- IlvA, Threonine deaminase (COG1171; EC 4.3.1.19): CEP47_RS04845 (WP_261920691.1, 514 aa)
  L-threonine = 2-oxobutanoate + NH4(+)
- IlvB, Acetolactate synthase large subunit (COG0028; EC 2.2.1.6): CEP47_RS03745 (WP_261920891.1, 572 aa), CEP47_RS04860 (WP_261920688.1, 551 aa)
  2 pyruvate + H(+) = (2S)-2-acetolactate + CO2
- IlvH, Acetolactate synthase small subunit (COG0440; EC 2.2.1.6): CEP47_RS03740 (WP_261920892.1, 166 aa)
  2 pyruvate + H(+) = (2S)-2-acetolactate + CO2
- IlvC, Ketol-acid reductoisomerase (COG0059; EC 1.1.1.86): CEP47_RS03935 (WP_261920854.1, 491 aa)
  (1) (2R)-2,3-dihydroxy-3-methylbutanoate + NADP(+) = (2S)-2-acetolactate + NADPH + H(+). (2) (2R,3R)-2,3-dihydroxy-3-methylpentanoate + NADP(+) = (S)-2-ethyl-2-hydroxy-3-oxobutanoate + NADPH + H(+)
- IlvD, Dihydroxyacid dehydratase (COG0129; EC 4.2.1.9): CEP47_RS04850 (WP_261920690.1, 613 aa)
  (2R)-2,3-dihydroxy-3-methylbutanoate = 3-methyl-2-oxobutanoate + H2O
- LeuA, Isopropylmalate synthase (COG0119; EC 2.3.3.13): CEP47_RS04380 (WP_261920777.1, 518 aa)
  3-methyl-2-oxobutanoate + acetyl-CoA + H2O = (2S)-2-isopropylmalate + CoA + H(+)
- LeuC, 3-isopropylmalate dehydratase large subunit (COG0065; EC 4.2.1.33): CEP47_RS04390 (WP_261920984.1, 468 aa)
  (2R,3S)-3-isopropylmalate = (2S)-2-isopropylmalate
- LeuD, 3-isopropylmalate dehydratase small subunit (COG0066; EC 4.2.1.33): CEP47_RS04395 (WP_261920775.1, 200 aa)
  (2R,3S)-3-isopropylmalate = (2S)-2-isopropylmalate
- IlvE, Branched-chain amino acid aminotransferase (COG0115; EC 2.6.1.42): CEP47_RS01690 (WP_261921012.1, 189 aa), CEP47_RS05765 (WP_261920528.1, 339 aa)
  L-leucine + 2-oxoglutarate = 4-methyl-2-oxopentanoate + L-glutamate
- AspB, Alanine aminotransferase (COG0436; EC 2.6.1.2): CEP47_RS08335 (WP_261921037.1, 403 aa)
  L-alanine + 2-oxoglutarate = pyruvate + L-glutamate
- TyrB, Aromatic amino acid transferase (COG1448; EC 2.6.1.57): CEP47_RS03960 (WP_261920849.1, 396 aa)
  an aromatic L-alpha-amino acid + 2-oxoglutarate = an aromatic oxo-acid + L-glutamate
